# Glutathione metabolism - Paenibacillus salivarius
KEGG pathway pady00480
Organism: Paenibacillus salivarius (Prokaryotes > Bacteria > Bacilli > Paenibacillus)
Genes are placed on KEGG's reference pathway by orthology. The organism may not use every step.
Only part of this genome's gene assignments is listed here.
Class: Metabolism > Metabolism of other amino acids

[Reactions]
- NADP+ => NADPH. Isocitrate + NADP+ <=> 2-Oxoglutarate + CO2 + NADPH + H+ (R00267, EC 1.1.1.42). Catalysed by isocitrate dehydrogenase: icd (ACSFXJ_17975).
- NADP+ => NADPH. 6-Phospho-D-gluconate + NADP+ <=> D-Ribulose 5-phosphate + CO2 + NADPH + H+ (R01528, EC 1.1.1.44). Catalysed by 6-phosphogluconate dehydrogenase: gndA (ACSFXJ_09980).
